7,8-dihydroneopterin triphosphate biosynthesis in Lactiplantibacillus fabifermentans DSM 21115

Class: Cofactor biosynthesis. Proteins placed by automatic annotation (unreviewed entries).

Sub-pathway: 7,8-dihydroneopterin triphosphate from GTP
Step 1 of 1: GTP cyclohydrolase I (EC 3.5.4.16). Genes: folE (DY78_GL002325, A0A0R2NC87)
  GTP + H2O = 7,8-dihydroneopterin 3'-triphosphate + formate + H(+) [RHEA:17473]
